Cysteine and methionine metabolism - Peptostreptococcus equinus
KEGG pathway peb00270
Organism: Peptostreptococcus equinus (Prokaryotes > Bacteria > Clostridia > Peptostreptococcus)
Projected from a reference pathway through KEGG orthologs, so not all of it need apply to this organism.
Class: Metabolism > Amino acid metabolism

Cysteine and methionine are sulfur-containing amino acids. Cysteine is synthesized from serine through different pathways in different organism groups. In bacteria and plants, cysteine is converted from serine (via acetylserine) by transfer of hydrogen sulfide. In animals, methionine-derived homocysteine is used as sulfur source and its condensation product with serine (cystathionine) is converted to cysteine. Cysteine is metabolized to pyruvate in multiple routes. Methionine is an essential amino acid, which animals cannot synthesize. In bacteria and plants, methionine is synthesized from aspartate. S-Adenosylmethionine (SAM), synthesized from methionine and ATP, is a methyl group donor in many important transfer reactions including DNA methylation for regulation of gene expression. SAM may also be used to regenerate methionine in the methionine salvage pathway.

Cysteine biosynthesis, serine => cysteine (module M00021, complete in this genome)
1. L-Serine <=> O-Acetyl-L-serine. L-Serine + Acetyl-CoA <=> O-Acetyl-L-serine + CoA (R00586, EC 2.3.1.30). Catalysed by serine O-acetyltransferase: cysE (O0R46_00600).
2. O-Acetyl-L-serine + Hydrogen sulfide => L-Cysteine. O-Acetyl-L-serine + Hydrogen sulfide <=> L-Cysteine + Acetate (R00897, EC 2.5.1.47). Catalysed by cysteine synthase: cysK (O0R46_00595).

Methionine biosynthesis, aspartate => homoserine => methionine (module M00017, partly present)
1. L-Aspartate => 4-Phospho-L-aspartate. ATP + L-Aspartate <=> ADP + 4-Phospho-L-aspartate (R00480, EC 2.7.2.4). Catalysed by aspartate kinase: O0R46_08955.
2. 4-Phospho-L-aspartate => L-Aspartate 4-semialdehyde. L-Aspartate 4-semialdehyde + Orthophosphate + NADP+ <=> 4-Phospho-L-aspartate + NADPH + H+ (R02291, EC 1.2.1.11). Catalysed by aspartate-semialdehyde dehydrogenase: O0R46_08960.
3. L-Aspartate 4-semialdehyde <=> L-Homoserine. L-Homoserine + NAD+ <=> L-Aspartate 4-semialdehyde + NADH + H+ (R01773, EC 1.1.1.3). Catalysed by homoserine dehydrogenase: O0R46_09020. Alternatively: L-Homoserine + NADP+ <=> L-Aspartate 4-semialdehyde + NADPH + H+ (R01775, EC 1.1.1.3). Catalysed by homoserine dehydrogenase: O0R46_09020.
4. L-Homoserine <=> O-Succinyl-L-homoserine. Reaction R01777. No gene is listed for this step.
5. O-Succinyl-L-homoserine => L-Cystathionine. Reaction R03260. No gene is listed for this step.
6. From the product of step 3: L-Homoserine => O-Phospho-L-homoserine. ATP + L-Homoserine <=> ADP + O-Phospho-L-homoserine (R01771, EC 2.7.1.39). Catalysed by homoserine kinase: thrB (O0R46_09030).
7. O-Phospho-L-homoserine => L-Cystathionine. Reaction R13363. No gene is listed for this step.
8. L-Cystathionine => L-Homocysteine. Reaction R01286. No gene is listed for this step.
9. L-Homocysteine => L-Methionine. Reaction R00946 or R04405. No gene is listed for this step.

Methionine degradation (module M00035, partly present)
1. L-Methionine => S-Adenosyl-L-methionine. Orthophosphate + Diphosphate + S-Adenosyl-L-methionine <=> ATP + L-Methionine + H2O (R00177, EC 2.5.1.6). Catalysed by S-adenosylmethionine synthetase: metK (O0R46_08785).
2. S-Adenosyl-L-methionine => S-Adenosyl-L-homocysteine. S-Adenosyl-L-methionine + DNA cytosine <=> S-Adenosyl-L-homocysteine + 5-Methylcytosine in DNA (R04858, EC 2.1.1.37). Catalysed by DNA (cytosine-5)-methyltransferase 1: dcm (O0R46_05760).
3. S-Adenosyl-L-homocysteine => L-Homocysteine. Reaction R00192. No gene is listed for this step.
4. L-Serine + L-Homocysteine => L-Cystathionine. Reaction R01290. No gene is listed for this step.

Further reactions
S-Adenosyl-L-methionine => S-Adenosylmethioninamine. S-Adenosyl-L-methionine + H+ <=> S-Adenosylmethioninamine + CO2 (R00178, EC 4.1.1.50). Catalysed by S-adenosylmethionine decarboxylase: speD (O0R46_00535).
S-Adenosylmethioninamine => 5'-Methylthioadenosine. S-Adenosylmethioninamine + Putrescine <=> 5'-Methylthioadenosine + Spermidine (R01920, EC 2.5.1.16). Catalysed by spermidine synthase: speE (O0R46_00545).
5'-Methylthioadenosine => 5-Methylthio-D-ribose. 5'-Methylthioadenosine + H2O <=> Adenine + 5-Methylthio-D-ribose (R01401, EC 3.2.2.9). Catalysed by adenosylhomocysteine nucleosidase: O0R46_06440.
5'-Methylthioadenosine => S-Methyl-5-thio-D-ribose 1-phosphate. 5'-Methylthioadenosine + Orthophosphate <=> Adenine + S-Methyl-5-thio-D-ribose 1-phosphate (R01402, EC 2.4.2.28). Catalysed by purine-nucleoside/S-methyl-5'-thioadenosine phosphorylase / adenosine deaminase: pgeF (O0R46_03930).
S-Adenosyl-L-homocysteine => S-Ribosyl-L-homocysteine. S-Adenosyl-L-homocysteine + H2O <=> S-Ribosyl-L-homocysteine + Adenine (R00194, EC 3.2.2.9). Catalysed by adenosylhomocysteine nucleosidase: O0R46_06440.
3-Sulfino-L-alanine => 3-Sulfinylpyruvate. 3-Sulfino-L-alanine + 2-Oxoglutarate <=> 3-Sulfinylpyruvate + L-Glutamate (R02619, EC 2.6.1.1). Catalysed by aspartate aminotransferase: O0R46_00730, O0R46_04210; aspartate aminotransferase: O0R46_02490.
Mercaptopyruvate => Pyruvate. Mercaptopyruvate + Thioredoxin <=> Hydrogen sulfide + Pyruvate + Thioredoxin disulfide (R03105, EC 2.8.1.2). Catalysed by thiosulfate/3-mercaptopyruvate sulfurtransferase: O0R46_04445.
L-Cysteine <=> Mercaptopyruvate. L-Cysteine + 2-Oxoglutarate <=> Mercaptopyruvate + Glutamate (R00896, EC 2.6.1.1). Catalysed by aspartate aminotransferase: O0R46_00730, O0R46_04210; aspartate aminotransferase: O0R46_02490.
L-Cysteate <=> 3-Sulfopyruvate. L-Cysteate + 2-Oxoglutarate <=> 3-Sulfopyruvate + L-Glutamate (R02433, EC 2.6.1.1). Catalysed by aspartate aminotransferase: O0R46_00730, O0R46_04210; aspartate aminotransferase: O0R46_02490.
L-Serine => Dehydroalanine. L-Serine <=> Dehydroalanine + H2O (R00590, EC 4.3.1.17). Catalysed by L-serine dehydratase: O0R46_07180.
3-Phosphonooxypyruvate <=> 3-Phospho-D-glycerate. 3-Phospho-D-glycerate + NAD+ <=> 3-Phosphonooxypyruvate + NADH + H+ (R01513, EC 1.1.1.95). Catalysed by D-3-phosphoglycerate dehydrogenase / 2-oxoglutarate reductase: O0R46_09375.
O-Phospho-L-serine => L-Cysteine. O-Phospho-L-serine + Hydrogen sulfide <=> L-Cysteine + Orthophosphate (R07274, EC 2.5.1.47). Catalysed by cysteine synthase: cysK.

Modules complete in this genome
Cysteine biosynthesis, serine => cysteine (M00021)
